S-methyl-5'-thioadenosine degradation I

Organism: Camellia sinensis
Source: TeaCyc enzyme list, placed on PMN pathways by enzyme name (computationally predicted pathway/genome database)

Steps:
1. S-methyl-5'-thioadenosine + H2O => 5-(methylsulfanyl)-D-ribose + adenine (EC 3.2.2.9, 3.2.2.16; METHYLTHIOADENOSINE-NUCLEOSIDASE-RXN)
   enzyme: 5'-methylthioadenosine nucleosidase, encoded by CSS0027938
2. ATP + 5-(methylsulfanyl)-D-ribose => H+ + ADP + S-methyl-5-thio-α-D-ribose 1-phosphate (EC 2.7.1.100; 5-METHYLTHIORIBOSE-KINASE-RXN)
   enzyme: MTR kinase, encoded by CSS0020963, CSS0002879, CSS0013486

Genes (4): CSS0027938, CSS0020963, CSS0002879, CSS0013486

Identifier: PWY-6754
Pathway class: S-methyl-5'-thioadenosine Degradation
Part of: L-methionine salvage cycle I (bacteria and plants); L-methionine salvage cycle II (plants)
Linked pathways: S-methyl-5'-thioadenosine -> spermine biosynthesis -> spermidine biosynthesis I
Evidence in the reference record: experimental
References: PMID 15557090

Summary (from the reference record of this pathway):
General Background S-methyl-5'-thioadenosine (MTA) is a side product in the biosynthesis of several important compounds. An important case is polyamine synthesis, where L-methionine is consumed through the utilization of S-adenosyl-L-methionine (SAM) in a reaction that releases MTA (see the pathway superpathway of polyamine biosynthesis II). MTA is a strong inhibitor of polyamine biosynthesis and transmethylation reactions, and its concentration needs to be tightly regulated. Another example is found in the pathogen Pseudomonas aeruginosa, where MTA is a by product in the synthesis of the autoinducer compounds PAI-1 and PAI-2 (see autoinducer AI-1 biosynthesis). To ensure that the pathways that produce MTA as a byproduct are not blocked, the organism must remove this compound. The most common way of achieving it is through the methionine salvage pathway, in which MTA is recycled through a series of reactions back to AMP and L-methionine. While the methionine salvage pathway is widely conserved, its initial steps, converting MTA to S-methyl-5-thio-α-D-ribose 1-phosphate, differ among microorganisms and plants (such as the bacteria Klebsiella pneumoniae [PMID 8694776] and Bacillus subtilis [PMID 12022921]), protozoans (such as Giardia intestinalis and Plasmodium falciparum [PMID 2854458]) and mammalian cells. The different routes employed by these organisms are described in the different pathways under S-methyl-5'-thioadenosine Degradation. About This Pathway This pathway is found mostly in bacteria and plants. In it MTA is degraded to S-methyl-5-thio-α-D-ribose 1-phosphate (MTRP) in two steps; MTA is initially cleaved to adenine and S-methyl-5-thio-D-ribose (MTR) by 5'-methylthioadenosine nucleosidase, followed by phosphorylation of MTR to MTRP by 5'-methylthioribose kinase.
